Organism: Halobacillus mangrovi. Proteins placed by automatic annotation (unreviewed entries).

Member: coproporphyrinogen III oxidase (coproporphyrin-forming) (EC 1.3.3.15). Genes: HM131_15050 (A0A1W5ZXW8)
  coproporphyrinogen III + 3 O2 = coproporphyrin III + 3 H2O2 [RHEA:43436]
Member: coproporphyrin ferrochelatase (EC 4.99.1.9). Genes: cpfC (HM131_15055, A0A1W6A119)
  Fe-coproporphyrin III + 2 H(+) = coproporphyrin III + Fe(2+) [RHEA:49572]

Pathway: protoheme biosynthesis (porphyrin-containing compound metabolism) in Halobacillus mangrovi.
